Organism: Dyella psychrodurans. Proteins placed by automatic annotation (unreviewed entries).

Sub-pathway: UDP-alpha-D-glucuronate from UDP-alpha-D-glucose
Step 1 of 1: UDP-glucose 6-dehydrogenase (EC 1.1.1.22). Genes: DWU99_04085 (A0A370XDF4)
  UDP-alpha-D-glucose + 2 NAD(+) + H2O = UDP-alpha-D-glucuronate + 2 NADH + 3 H(+) [RHEA:23596]

Pathway: UDP-alpha-D-glucuronate biosynthesis (nucleotide-sugar biosynthesis) in Dyella psychrodurans.
